# Arachidonic acid metabolism - Dyella caseinilytica
KEGG pathway dcs00590
Organism: Dyella caseinilytica (Prokaryotes > Bacteria > other Gammaproteobacteria > Dyella)
Derived from the reference map by orthology, which does not show that the pathway is active here.
Class: Metabolism > Lipid metabolism

Reactions:
Phosphatidylcholine <=> Arachidonate. Phosphatidylcholine + H2O <=> 1-Acyl-sn-glycero-3-phosphocholine + Arachidonate (R01317, EC 3.1.1.4). Catalysed by phospholipase A1/A2: ISN74_13365.
Leukotriene A4 => Leukotriene B4. Leukotriene A4 + H2O <=> Leukotriene B4 (R03057, EC 3.3.2.6). Catalysed by leukotriene-A4 hydrolase: ISN74_00870.
